# Cellular respiration > oxidative phosphorylation > NADH dehydrogenase complex > non-core modules > alpha subcomplex > component NDUFA1

Organism: Quercus lobata
Source: MapMan bin assignment (PLAZA 5.0)

Genes assigned to this bin (1):
- LOC115953353 (NADH dehydrogenase ubiquinone 1 alpha subcomplex subunit)

Identifier: 2.4.1.4.1.1
Parent bin: Cellular respiration > oxidative phosphorylation > NADH dehydrogenase complex > non-core modules > alpha subcomplex
